Secologanin and strictosidine biosynthesis

Organism: Pistacia vera
Source: Plant Reactome R-PVE-1119438; GO: terpenoid biosynthetic process (GO:0016114)

Inferred computationally, by protein orthology, from the curated rice pathway; names of forms and residue numbers follow that pathway's proteins.

Parent pathway: Secondary metabolism

Steps in order:

Step 1. Aromatic-L-amino-acid decarboxylase
Inputs: L-Trp
Outputs: CO2 + tryptamine
Takes place in: cytosol
Enzyme or catalyst: Tryptophan decarboxylase, aromatic-L-amino-acid decarboxylase activity (EC 4.1.1.28)
Where:
  L-Trp = L-tryptophan zwitterion
  Tryptophan decarboxylase = any of Homologues of Tryptophan decarboxylase (LOC_OS08G04560.1), Homologues of Tryptophan decarboxylase (LOC_OS05G43510.1), LOC116143682, LOC116108066
  Homologues of Tryptophan decarboxylase (LOC_OS08G04560.1) = any of LOC116121079, LOC116136764
  Homologues of Tryptophan decarboxylase (LOC_OS05G43510.1) = any of LOC116129050, EVM0018090, LOC116144606, EVM0023160
Followed by: step 2
Leads on, in another pathway, to: tryptamine+H2O+O2->ammonia+indole acetaldehyde+H2O2 (in IAA biosynthesis I); tryptamine+O2+NADPH->N-hydroxyl-tryptamine+H2O+NADP+ (in IAA biosynthesis I)

Step 2. Strictosidine synthase
Inputs: tryptamine + secologanin
Outputs: strictosidine + H2O
Takes place in: cytosol
Enzyme or catalyst: strictosidine synthase, strictosidine synthase activity (EC 3.5.99.13)
Where:
  strictosidine = 3alpha(S)-strictosidine
  strictosidine synthase = any of LOC116132161, Homologues of strictosidine synthase (LOC_OS10G39710.1), Homologues of strictosidine synthase (LOC_OS03G53950.1), LOC116135404, Homologues of strictosidine synthase (LOC_OS07G42250.1)
  Homologues of strictosidine synthase (LOC_OS10G39710.1) = any of LOC116134501, LOC116121687, LOC116134471
  Homologues of strictosidine synthase (LOC_OS03G53950.1) = any of EVM0017307, LOC116112072
  Homologues of strictosidine synthase (LOC_OS07G42250.1) = any of LOC116132553, LOC116121965

Genes (17): EVM0017307, EVM0018090, EVM0023160, LOC116108066, LOC116112072, LOC116121079, LOC116121687, LOC116121965, LOC116129050, LOC116132161, LOC116132553, LOC116134471, LOC116134501, LOC116135404, LOC116136764, LOC116143682, LOC116144606